Oxidoreductases: acting on the CH-CH group of donors (EC 1.3) in the metabolic network rhea_CLOD6 of Clostridioides difficile (strain 630) (Peptoclostridium difficile)

- UDP-N-acetylmuramate dehydrogenase: UDP-N-acetyl-alpha-D-muramate + NADP(+) <=> NADPH + H(+) + UDP-N-acetyl-3-O-(1-carboxyvinyl)-alpha-D-glucosamine [generic compartment 1]. Genes: CD630_34020. EC 1.3.1.98
- dihydroorotate dehydrogenase (NAD(+)): NADH + H(+) + orotate <=> NAD(+) + (S)-dihydroorotate [generic compartment 1]. Genes: CD630_01860. EC 1.3.1.14
